# Mismatch repair - Candidatus Phytoplasma mali
KEGG pathway pml03430
Organism: Candidatus Phytoplasma mali (Prokaryotes > Bacteria > Mycoplasmatota > Phytoplasma)
The steps and any description are KEGG's general ones. This genome's genes are matched to them by orthology.
Only part of this genome's gene assignments is listed here.
Class: Genetic Information Processing > Replication and repair

DNA mismatch repair (MMR) is a highly conserved biological pathway that plays a key role in maintaining genomic stability. MMR corrects DNA mismatches generated during DNA replication, thereby preventing mutations from becoming permanent in dividing cells. MMR also suppresses homologous recombination and was recently shown to play a role in DNA damage signaling. Defects in MMR are associated with genome-wide instability, predisposition to certain types of cancer including HNPCC, resistance to certain chemotherapeutic agents, and abnormalities in meiosis and sterility in mammalian systems. The Escherichia coli MMR pathway has been extensively studied and is well characterized. In E. coli, the mismatch-activated MutS-MutL-ATP complex licenses MutH to incise the nearest unmethylated GATC sequence. UvrD and an exonuclease generate a gap. This gap is filled by pol III and DNA ligase. The GATC sites are then methylated by Dam. Several human MMR proteins have been identified based on their homology to E. coli MMR proteins. These include human homologs of MutS and MutL. Although E. coli MutS and MutL proteins are homodimers, human MutS and MutL homologs are heterodimers. The role of hemimethylated dGATC sites as a signal for strand discrimination is not conserved from E. coli to human. Human MMR is presumed to be nick-directed in vivo, and is thought to discriminate daughter and template strands using a strand-specific nick.

Genes
  lig (ATP_00275): NAD-dependent DNA ligase [K01972; EC 6.5.1.2]
  dnaE (ATP_00097): DNA polymerase III, alpha subunit [K02337; EC 2.7.7.7]
  dnaN (ATP_00194): DNA polymerase sliding camp subunit [K02338; EC 2.7.7.7]
  holA (ATP_00254): DNA polymerase III, delta subunit [K02340; EC 2.7.7.7]
  holB (ATP_00374): DNA polymerase III, delta prime subunit [K02341; EC 2.7.7.7]
  dnaX (ATP_00043): DNA polymerase III, tau subunit [K02343; EC 2.7.7.7]
  ssb (ATP_00179): single-strand DNA-binding protein [K03111]
  ssb (ATP_00398): single-strand DNA-binding protein [K03111]
  xseA (ATP_00455): Exonuclease VII, large subunit [K03601; EC 3.1.11.6]
  uvrD (ATP_00434): superfamily I DNA and RNA helicases [K03657; EC 5.6.2.4]
  polC1 (ATP_00081): DNA polymerase III, alpha subunit [K03763; EC 2.7.7.7]
  polC2 (ATP_00422): DNA polymerase III, alpha subunit [K03763; EC 2.7.7.7]
